Organism: Gossypium hirsutum
Source: MapMan bin assignment (PLAZA 5.0)

Genes assigned to this bin (4):
Gohir.A05G232400, Gohir.A06G041700, Gohir.D05G234800, Gohir.D06G042700

MapMan bin: Cell cycle organisation > mitosis and meiosis > sister chromatid separation > spindle assembly checkpoint machinery > mitotic checkpoint kinase (MPS1)
Identifier: 13.3.4.5.6
Parent bin: Cell cycle organisation > mitosis and meiosis > sister chromatid separation > spindle assembly checkpoint machinery
